NAD(+) biosynthesis in Wenxinia marina DSM 24838

Class: Cofactor biosynthesis. Proteins placed by automatic annotation (unreviewed entries).

Sub-pathway: nicotinate D-ribonucleotide from nicotinate
Step 1 of 1: nicotinate phosphoribosyltransferase (EC 6.3.4.21). Genes: pncB (Wenmar_00318, A0A0D0QIQ3)
  5-phospho-alpha-D-ribose 1-diphosphate + nicotinate + ATP + H2O = nicotinate beta-D-ribonucleotide + ADP + phosphate + diphosphate [RHEA:36163]

Sub-pathway: deamido-NAD(+) from nicotinate D-ribonucleotide
Step 1 of 1: nicotinate-nucleotide adenylyltransferase (EC 2.7.7.18). Genes: nadD (Wenmar_00068, A0A0D0QA25)
  nicotinate beta-D-ribonucleotide + ATP + H(+) = deamido-NAD(+) + diphosphate [RHEA:22860]

Sub-pathway: NAD(+) from deamido-NAD(+) (L-Gln route)
Step 1 of 1: NAD(+) synthase (glutamine-hydrolyzing) (EC 6.3.5.1). Genes: nadE (Wenmar_00841, A0A0D0NQA8)
  deamido-NAD(+) + L-glutamine + ATP + H2O = L-glutamate + AMP + diphosphate + NAD(+) + H(+) [RHEA:24384]

Sub-pathway: NAD(+) from deamido-NAD(+) (ammonia route)
Step 1 of 1: NAD(+) synthase (EC 6.3.1.5). Genes: Wenmar_03334 (A0A0D0Q0M9)
  deamido-NAD(+) + NH4(+) + ATP = AMP + diphosphate + NAD(+) + H(+) [RHEA:21188]

Sub-pathway: quinolinate from L-kynurenine
Step 2 of 3: kynureninase (EC 3.7.1.3). Genes: kynU (Wenmar_01412, A0A0D0QC17)
  3-hydroxy-L-kynurenine + H2O = 3-hydroxyanthranilate + L-alanine + H(+) [RHEA:25143]
  L-kynurenine + H2O = anthranilate + L-alanine + H(+) [RHEA:16813]
